Organism: Schrenkiella parvula
Source: MapMan bin assignment (PLAZA 5.0)

Genes assigned to this bin (3):
- Sp1g18050
- Sp5g31210
- Sp6g30310

MapMan bin: Lipid metabolism > phytosterol biosynthesis > plant sterol pathway > sterol C-24 methyltransferase
Identifier: 5.5.1.1
Parent bin: Lipid metabolism > phytosterol biosynthesis > plant sterol pathway
